MapMan bin: Secondary metabolism > terpenoids > carotenoid biosynthesis > xanthophylls > violaxanthin de-epoxidase (VDE)
Species: Setaria italica
Database: MapMan bin assignment (PLAZA 5.0)
Identifier: 9.1.6.2.2
Parent bin: Secondary metabolism > terpenoids > carotenoid biosynthesis > xanthophylls

Genes assigned to this bin (1):
- Seita.7G067200
